1,4-dihydroxy-2-naphthoate biosynthesis in Ectothiorhodospira haloalkaliphila

Class: Quinol/quinone metabolism. Proteins placed by automatic annotation (unreviewed entries).

Sub-pathway: 1,4-dihydroxy-2-naphthoate from chorismate
Step 3 of 7: 2-succinyl-6-hydroxy-2,4-cyclohexadiene-1-carboxylate synthase (EC 4.2.99.20). Genes: menH (M911_03115, W8KGM5)
  5-enolpyruvoyl-6-hydroxy-2-succinyl-cyclohex-3-ene-1-carboxylate = (1R,6R)-6-hydroxy-2-succinyl-cyclohexa-2,4-diene-1-carboxylate + pyruvate [RHEA:25597]
Step 6 of 7: 1,4-dihydroxy-2-naphthoyl-CoA synthase (EC 4.1.3.36). Genes: menB (M911_03110, W8KMU4)
  2-succinylbenzoyl-CoA + H(+) = 1,4-dihydroxy-2-naphthoyl-CoA + H2O [RHEA:26562]
